L-arginine biosynthesis in Hymenobacter sediminicola

Class: Amino-acid biosynthesis. Proteins placed by automatic annotation (unreviewed entries).

Sub-pathway: N(2)-acetyl-L-ornithine from L-glutamate
Step 2 of 4: acetylglutamate kinase (EC 2.7.2.8). Genes: argB (H4317_14025, A0A7G7W4I1)
  N-acetyl-L-glutamate + ATP = N-acetyl-L-glutamyl 5-phosphate + ADP [RHEA:14629]
Step 3 of 4: N-acetyl-gamma-glutamyl-phosphate reductase (EC 1.2.1.38). Genes: argC (H4317_14010, A0A7G7W4H9)
  N-acetyl-L-glutamate 5-semialdehyde + phosphate + NADP(+) = N-acetyl-L-glutamyl 5-phosphate + NADPH + H(+) [RHEA:21588]

Sub-pathway: carbamoyl phosphate from bicarbonate
Step 1 of 1: carbamoyl-phosphate synthase (glutamine-hydrolyzing) (EC 6.3.5.5). Genes: carA (H4317_14000, A0A7G7W4H7)
  hydrogencarbonate + L-glutamine + 2 ATP + H2O = carbamoyl phosphate + L-glutamate + 2 ADP + phosphate + 2 H(+) [RHEA:18633]
  L-glutamine + H2O = L-glutamate + NH4(+) [RHEA:15889]

Sub-pathway: L-arginine from L-ornithine and carbamoyl phosphate
Step 3 of 3: argininosuccinate lyase (EC 4.3.2.1). Genes: argH (H4317_14035, A0A7G7W4I3)
  2-(N(omega)-L-arginino)succinate = fumarate + L-arginine [RHEA:24020]

Not placed at a step:
Member: N-succinylornithine carbamoyltransferase (EC 2.1.3.11). Genes: argF' (H4317_13980, A0A7G7W4H3)
  N(2)-succinyl-L-ornithine + carbamoyl phosphate = N(2)-succinyl-L-citrulline + phosphate + H(+) [RHEA:25884]
Other members. Genes: argG (H4317_14015, A0A7G7W4I0)
